Glycerophospholipid metabolism in Aliivibrio wodanis (part 2 of 2)
Subsystem of EMBL GEMs Aliivibrio wodanis, a genome-scale metabolic model of Aliivibrio wodanis. It holds 210 reactions and 23 genes.
The model file names no subsystems; reactions are grouped by the subsystem or pathway that their identifiers have in BiGG, VMH, KEGG or MetaCyc, so a group may be only a fragment of its pathway.

109. Lysophospholipase L2 (2-acylglycerophosphotidate, n-C18:1)
   2-octadec-11-enoyl-sn-glycerol 3-phosphate + H2O → Glycerol 3-phosphate + 2 H+ + Octadecenoate (n-C18:1)  (cytosol)
   Genes: AWOD_RS13270

110. Lysophospholipase L2 (2-acylglycerophosphoethanolamine, n-C12:0)
   2-Acyl-sn-glycero-3-phosphoethanolamine (n-C12:0) + H2O → Dodecanoate (n-C12:0) + Sn-Glycero-3-phosphoethanolamine + H+  (cytosol)
   Genes: AWOD_RS13270

111. Glycerophosphodiester phosphodiesterase (Glycerophosphoethanolamine), EC 3.1.4.46
   Sn-Glycero-3-phosphoethanolamine + H2O → Ethanolamine + Glycerol 3-phosphate + H+  (cytosol)
   Genes: AWOD_RS19320

112. Lysophospholipase L2 (2-acylglycerophosphoethanolamine, n-C14:0)
   2-Acyl-sn-glycero-3-phosphoethanolamine (n-C14:0) + H2O → Sn-Glycero-3-phosphoethanolamine + H+ + Tetradecanoate (n-C14:0)  (cytosol)
   Genes: AWOD_RS13270

113. Lysophospholipase L2 (2-acylglycerophosphoethanolamine, n-C14:1)
   2-Acyl-sn-glycero-3-phosphoethanolamine (n-C14:1) + H2O → Sn-Glycero-3-phosphoethanolamine + H+ + Tetradecenoate (n-C14:1)  (cytosol)
   Genes: AWOD_RS13270

114. Lysophospholipase L2 (2-acylglycerophosphoethanolamine, n-C16:0), EC 3.1.1.5
   2-Acyl-sn-glycero-3-phosphoethanolamine (n-C16:0) + H2O → Sn-Glycero-3-phosphoethanolamine + H+ + Hexadecanoate (n-C16:0)  (cytosol)
   Genes: AWOD_RS13270

115. Lysophospholipase L2 (2-acylglycerophosphoethanolamine, n-C16:1)
   2-Acyl-sn-glycero-3-phosphoethanolamine (n-C16:1) + H2O → Sn-Glycero-3-phosphoethanolamine + H+ + Hexadecenoate (n-C16:1)  (cytosol)
   Genes: AWOD_RS13270

116. Lysophospholipase L2 (2-acylglycerophosphoethanolamine, n-C18:0), EC 3.1.1.5
   2-Acyl-sn-glycero-3-phosphoethanolamine (n-C18:0) + H2O → Sn-Glycero-3-phosphoethanolamine + H+ + Octadecanoate (n-C18:0)  (cytosol)
   Genes: AWOD_RS13270

117. Lysophospholipase L2 (2-acylglycerophosphoethanolamine, n-C18:1)
   2-Acyl-sn-glycero-3-phosphoethanolamine (n-C18:1) + H2O → Sn-Glycero-3-phosphoethanolamine + H+ + Octadecenoate (n-C18:1)  (cytosol)
   Genes: AWOD_RS13270

118. Lysophospholipase L2 (2-acylglycerophosphoglycerol, n-C12:0)
   2-Acyl-sn-glycero-3-phosphoglycerol (n-C12:0) + H2O → Dodecanoate (n-C12:0) + Glycerophosphoglycerol + H+  (cytosol)
   Genes: AWOD_RS13270

119. Glycerophosphodiester phosphodiesterase (Glycerophosphoglycerol), EC 3.1.4.46
   Glycerophosphoglycerol + H2O → Glycerol + Glycerol 3-phosphate + H+  (cytosol)
   Genes: AWOD_RS19320

120. Lysophospholipase L2 (2-acylglycerophosphoglycerol, n-C14:0)
   2-Acyl-sn-glycero-3-phosphoglycerol (n-C14:0) + H2O → Glycerophosphoglycerol + H+ + Tetradecanoate (n-C14:0)  (cytosol)
   Genes: AWOD_RS13270

121. Lysophospholipase L2 (2-acylglycerophosphoglycerol, n-C14:1)
   2-Acyl-sn-glycero-3-phosphoglycerol (n-C14:1) + H2O → Glycerophosphoglycerol + H+ + Tetradecenoate (n-C14:1)  (cytosol)
   Genes: AWOD_RS13270

122. Lysophospholipase L2 (2-acylglycerophosphoglycerol, n-C16:0)
   2-Acyl-sn-glycero-3-phosphoglycerol (n-C16:0) + H2O → Glycerophosphoglycerol + H+ + Hexadecanoate (n-C16:0)  (cytosol)
   Genes: AWOD_RS13270

123. Lysophospholipase L2 (2-acylglycerophosphoglycerol, n-C16:1)
   2-Acyl-sn-glycero-3-phosphoglycerol (n-C16:1) + H2O → Glycerophosphoglycerol + H+ + Hexadecenoate (n-C16:1)  (cytosol)
   Genes: AWOD_RS13270

124. Lysophospholipase L2 (2-acylglycerophosphoglycerol, n-C18:0)
   2-Acyl-sn-glycero-3-phosphoglycerol (n-C18:0) + H2O → Glycerophosphoglycerol + H+ + Octadecanoate (n-C18:0)  (cytosol)
   Genes: AWOD_RS13270

125. Lysophospholipase L2 (2-acylglycerophosphoglycerol, n-C18:1)
   2-Acyl-sn-glycero-3-phosphoglycerol (n-C18:1) + H2O → Glycerophosphoglycerol + H+ + Octadecenoate (n-C18:1)  (cytosol)
   Genes: AWOD_RS13270

126. Phosphatidylglycerol phosphate phosphatase (periplasm, n-C14:0), EC 3.1.3.27
   H2O + Phosphatidylglycerophosphate (didodecanoyl, n-C12:0) → Phosphatidylglycerol (didodecanoyl, n-C12:0) + Phosphate  (periplasm)
   Genes: AWOD_RS03535 or AWOD_RS08415

127. Cardiolipin synthase (periplasmic, n-C12:0)
   2 Phosphatidylglycerol (didodecanoyl, n-C12:0) ⇌ Cardiolipin (tetradodecanoyl, n-C12:0) + Glycerol  (periplasm)
   Genes: AWOD_RS04380 or cls

128. Cardiolipin hydrolase (periplasm, n-C12:0)
   Cardiolipin (tetradodecanoyl, n-C12:0) + H2O → H+ + 1,2-didodecanoyl-sn-glycerol 3-phosphate + Phosphatidylglycerol (didodecanoyl, n-C12:0)  (periplasm)

129. Phospholipase A1 (phosphatidate, n-C12:0) (periplasm), EC 3.1.1.32
   H2O + 1,2-didodecanoyl-sn-glycerol 3-phosphate → 2-dodecanoyl-sn-glycerol 3-phosphate + Dodecanoate (n-C12:0)  (periplasm)
   Genes: AWOD_RS08460

130. Phospholipase A2 (phosphatidate, n-C12:0) (periplasm), EC 3.1.1.4
   H2O + 1,2-didodecanoyl-sn-glycerol 3-phosphate → 1-dodecanoyl-sn-glycerol 3-phosphate + Dodecanoate (n-C12:0) + H+  (periplasm)
   Genes: AWOD_RS08460

131. Lysophospholipase L1 (2-acylglycerophosphotidate, n-C12:0) (periplasm), EC 3.1.1.5
   1-dodecanoyl-sn-glycerol 3-phosphate + H2O → Dodecanoate (n-C12:0) + Glycerol 3-phosphate + H+  (periplasm)
   Genes: AWOD_RS19875

132. Phospholipase A1 (phosphatidylglycerol, n-C12:0) (periplasm)
   H2O + Phosphatidylglycerol (didodecanoyl, n-C12:0) → 2-Acyl-sn-glycero-3-phosphoglycerol (n-C12:0) + Dodecanoate (n-C12:0) + H+  (periplasm)
   Genes: AWOD_RS08460

133. Phospholipase A2 (phosphatidylglycerol, n-C12:0) (periplasm)
   H2O + Phosphatidylglycerol (didodecanoyl, n-C12:0) → 1-Acyl-sn-glycero-3-phosphoglycerol (n-C12:0) + Dodecanoate (n-C12:0) + H+  (periplasm)
   Genes: AWOD_RS08460

134. Lysophospholipase L1 (2-acylglycerophosphoglycerol, n-C12:0) (periplasm)
   1-Acyl-sn-glycero-3-phosphoglycerol (n-C12:0) + H2O → Dodecanoate (n-C12:0) + Glycerophosphoglycerol + H+  (periplasm)
   Genes: AWOD_RS19875

135. Cardiolipin synthase (periplasmic, n-C14:0)
   2 Phosphatidylglycerol (ditetradecanoyl, n-C14:0) ⇌ Cardiolipin (tetratetradecanoyl, n-C14:0) + Glycerol  (periplasm)
   Genes: AWOD_RS04380 or cls

136. Cardiolipin hydrolase (periplasm, n-C14:0)
   Cardiolipin (tetratetradecanoyl, n-C14:0) + H2O → H+ + 1,2-ditetradecanoyl-sn-glycerol 3-phosphate + Phosphatidylglycerol (ditetradecanoyl, n-C14:0)  (periplasm)

137. Phospholipase A1 (phosphatidate, n-C14:0) (periplasm), EC 3.1.1.32
   H2O + 1,2-ditetradecanoyl-sn-glycerol 3-phosphate → 2-tetradecanoyl-sn-glycerol 3-phosphate + Tetradecanoate (n-C14:0)  (periplasm)
   Genes: AWOD_RS08460

138. Phospholipase A2 (phosphatidate, n-C14:0) (periplasm), EC 3.1.1.4
   H2O + 1,2-ditetradecanoyl-sn-glycerol 3-phosphate → 1-tetradecanoyl-sn-glycerol 3-phosphate + H+ + Tetradecanoate (n-C14:0)  (periplasm)
   Genes: AWOD_RS08460

139. Lysophospholipase L1 (2-acylglycerophosphotidate, n-C14:0) (periplasm), EC 3.1.1.5
   1-tetradecanoyl-sn-glycerol 3-phosphate + H2O → Glycerol 3-phosphate + H+ + Tetradecanoate (n-C14:0)  (periplasm)
   Genes: AWOD_RS19875

140. Phospholipase A1 (phosphatidylglycerol, n-C14:0) (periplasm)
   H2O + Phosphatidylglycerol (ditetradecanoyl, n-C14:0) → 2-Acyl-sn-glycero-3-phosphoglycerol (n-C14:0) + H+ + Tetradecanoate (n-C14:0)  (periplasm)
   Genes: AWOD_RS08460

141. Phospholipase A2 (phosphatidylglycerol, n-C14:0) (periplasm)
   H2O + Phosphatidylglycerol (ditetradecanoyl, n-C14:0) → 1-Acyl-sn-glycero-3-phosphoglycerol (n-C14:0) + H+ + Tetradecanoate (n-C14:0)  (periplasm)
   Genes: AWOD_RS08460

142. Lysophospholipase L1 (2-acylglycerophosphoglycerol, n-C14:0) (periplasm)
   1-Acyl-sn-glycero-3-phosphoglycerol (n-C14:0) + H2O → Glycerophosphoglycerol + H+ + Tetradecanoate (n-C14:0)  (periplasm)
   Genes: AWOD_RS19875

143. Cardiolipin synthase (periplasmic, n-C14:1)
   2 Phosphatidylglycerol (ditetradec-7-enoyl, n-C14:1) ⇌ Cardiolipin (tetratetradec-7-enoyl, n-C14:1) + Glycerol  (periplasm)
   Genes: AWOD_RS04380 or cls

144. Cardiolipin hydrolase (periplasm, n-C14:1)
   Cardiolipin (tetratetradec-7-enoyl, n-C14:1) + H2O → H+ + 1,2-ditetradec-7-enoyl-sn-glycerol 3-phosphate + Phosphatidylglycerol (ditetradec-7-enoyl, n-C14:1)  (periplasm)

145. Phospholipase A1 (phosphatidate, n-C14:1) (periplasm), EC 3.1.1.32
   H2O + 1,2-ditetradec-7-enoyl-sn-glycerol 3-phosphate → 2-tetradec-7-enoyl-sn-glycerol 3-phosphate + Tetradecenoate (n-C14:1)  (periplasm)
   Genes: AWOD_RS08460

146. Phospholipase A2 (phosphatidate, n-C14:1) (periplasm), EC 3.1.1.4
   H2O + 1,2-ditetradec-7-enoyl-sn-glycerol 3-phosphate → 1-tetradec-7-enoyl-sn-glycerol 3-phosphate + H+ + Tetradecenoate (n-C14:1)  (periplasm)
   Genes: AWOD_RS08460

147. Lysophospholipase L1 (2-acylglycerophosphotidate, n-C14:1) (periplasm), EC 3.1.1.5
   1-tetradec-7-enoyl-sn-glycerol 3-phosphate + H2O → Glycerol 3-phosphate + H+ + Tetradecenoate (n-C14:1)  (periplasm)
   Genes: AWOD_RS19875

148. Phospholipase A1 (phosphatidylglycerol, n-C14:1) (periplasm)
   H2O + Phosphatidylglycerol (ditetradec-7-enoyl, n-C14:1) → 2-Acyl-sn-glycero-3-phosphoglycerol (n-C14:1) + H+ + Tetradecenoate (n-C14:1)  (periplasm)
   Genes: AWOD_RS08460

149. Phospholipase A2 (phosphatidylglycerol, n-C14:1) (periplasm)
   H2O + Phosphatidylglycerol (ditetradec-7-enoyl, n-C14:1) → 1-Acyl-sn-glycero-3-phosphoglycerol (n-C14:1) + H+ + Tetradecenoate (n-C14:1)  (periplasm)
   Genes: AWOD_RS08460

150. Lysophospholipase L1 (2-acylglycerophosphoglycerol, n-C14:1) (periplasm)
   1-Acyl-sn-glycero-3-phosphoglycerol (n-C14:1) + H2O → Glycerophosphoglycerol + H+ + Tetradecenoate (n-C14:1)  (periplasm)
   Genes: AWOD_RS19875

151. Cardiolipin synthase (periplasmic, n-C16:0)
   2 Phosphatidylglycerol (dihexadecanoyl, n-C16:0) ⇌ Cardiolipin (tetrahexadecanoyl, n-C16:0) + Glycerol  (periplasm)
   Genes: AWOD_RS04380 or cls

152. Cardiolipin hydrolase (periplasm, n-C16:0)
   Cardiolipin (tetrahexadecanoyl, n-C16:0) + H2O → H+ + 1,2-dihexadecanoyl-sn-glycerol 3-phosphate + Phosphatidylglycerol (dihexadecanoyl, n-C16:0)  (periplasm)

153. Phospholipase A1 (phosphatidate, n-C16:0) (periplasm), EC 3.1.1.32
   H2O + 1,2-dihexadecanoyl-sn-glycerol 3-phosphate → 2-hexadecanoyl-sn-glycerol 3-phosphate + Hexadecanoate (n-C16:0)  (periplasm)
   Genes: AWOD_RS08460

154. Phospholipase A2 (phosphatidate, n-C16:0) (periplasm), EC 3.1.1.4
   H2O + 1,2-dihexadecanoyl-sn-glycerol 3-phosphate → 1-hexadecanoyl-sn-glycerol 3-phosphate + H+ + Hexadecanoate (n-C16:0)  (periplasm)
   Genes: AWOD_RS08460

155. Lysophospholipase L1 (2-acylglycerophosphotidate, n-C16:0) (periplasm), EC 3.1.1.5
   1-hexadecanoyl-sn-glycerol 3-phosphate + H2O → Glycerol 3-phosphate + H+ + Hexadecanoate (n-C16:0)  (periplasm)
   Genes: AWOD_RS19875

156. Phospholipase A1 (phosphatidylglycerol, n-C16:0) (periplasm)
   H2O + Phosphatidylglycerol (dihexadecanoyl, n-C16:0) → 2-Acyl-sn-glycero-3-phosphoglycerol (n-C16:0) + H+ + Hexadecanoate (n-C16:0)  (periplasm)
   Genes: AWOD_RS08460

157. Phospholipase A2 (phosphatidylglycerol, n-C16:0) (periplasm)
   H2O + Phosphatidylglycerol (dihexadecanoyl, n-C16:0) → 1-Acyl-sn-glycero-3-phosphoglycerol (n-C16:0) + H+ + Hexadecanoate (n-C16:0)  (periplasm)
   Genes: AWOD_RS08460

158. Lysophospholipase L1 (2-acylglycerophosphoglycerol, n-C16:0) (periplasm)
   1-Acyl-sn-glycero-3-phosphoglycerol (n-C16:0) + H2O → Glycerophosphoglycerol + H+ + Hexadecanoate (n-C16:0)  (periplasm)
   Genes: AWOD_RS19875

159. Cardiolipin synthase (periplasmic, n-C16:1)
   2 Phosphatidylglycerol (dihexadec-9-enoyl, n-C16:1) ⇌ Cardiolipin (tetrahexadec-9-enoyl, n-C16:1) + Glycerol  (periplasm)
   Genes: AWOD_RS04380 or cls

160. Cardiolipin hydrolase (periplasm, n-C16:1)
   Cardiolipin (tetrahexadec-9-enoyl, n-C16:1) + H2O → H+ + 1,2-dihexadec-9-enoyl-sn-glycerol 3-phosphate + Phosphatidylglycerol (dihexadec-9-enoyl, n-C16:1)  (periplasm)

161. Phosphatidate phosphatase (periplasmic, n-C16:1)
   H2O + 1,2-dihexadec-9-enoyl-sn-glycerol 3-phosphate → 1,2-Diacyl-sn-glycerol (dihexadec-9-enoyl, n-C16:1) + Phosphate  (periplasm)
   Genes: AWOD_RS08415

162. Phospholipase A1 (phosphatidate, n-C16:1) (periplasm)
   H2O + 1,2-dihexadec-9-enoyl-sn-glycerol 3-phosphate → 2-hexadec-9-enoyl-sn-glycerol 3-phosphate + Hexadecenoate (n-C16:1)  (periplasm)
   Genes: AWOD_RS08460

163. Phospholipase A2 (phosphatidate, n-C16:1) (periplasm)
   H2O + 1,2-dihexadec-9-enoyl-sn-glycerol 3-phosphate → 1-hexadec-9-enoyl-sn-glycerol 3-phosphate + H+ + Hexadecenoate (n-C16:1)  (periplasm)
   Genes: AWOD_RS08460

164. Lysophospholipase L1 (2-acylglycerophosphotidate, n-C16:1) (periplasm)
   1-hexadec-9-enoyl-sn-glycerol 3-phosphate + H2O → Glycerol 3-phosphate + H+ + Hexadecenoate (n-C16:1)  (periplasm)
   Genes: AWOD_RS19875

165. Phospholipase A1 (phosphatidylglycerol, n-C16:1) (periplasm)
   H2O + Phosphatidylglycerol (dihexadec-9-enoyl, n-C16:1) → 2-Acyl-sn-glycero-3-phosphoglycerol (n-C16:1) + H+ + Hexadecenoate (n-C16:1)  (periplasm)
   Genes: AWOD_RS08460

166. Phospholipase A2 (phosphatidylglycerol, n-C16:1) (periplasm)
   H2O + Phosphatidylglycerol (dihexadec-9-enoyl, n-C16:1) → 1-Acyl-sn-glycero-3-phosphoglycerol (n-C16:1) + H+ + Hexadecenoate (n-C16:1)  (periplasm)
   Genes: AWOD_RS08460

167. Lysophospholipase L1 (2-acylglycerophosphoglycerol, n-C16:1) (periplasm)
   1-Acyl-sn-glycero-3-phosphoglycerol (n-C16:1) + H2O → Glycerophosphoglycerol + H+ + Hexadecenoate (n-C16:1)  (periplasm)
   Genes: AWOD_RS19875

168. Cardiolipin synthase (periplasmic, n-C18:0)
   2 Phosphatidylglycerol (dioctadecanoyl, n-C18:0) ⇌ Cardiolipin (tetraoctadecanoyl, n-C18:0) + Glycerol  (periplasm)
   Genes: AWOD_RS04380 or cls

169. Cardiolipin hydrolase (periplasm, n-C18:0)
   Cardiolipin (tetraoctadecanoyl, n-C18:0) + H2O → H+ + 1,2-dioctadecanoyl-sn-glycerol 3-phosphate + Phosphatidylglycerol (dioctadecanoyl, n-C18:0)  (periplasm)

170. Phospholipase A1 (phosphatidate, n-C18:0) (periplasm), EC 3.1.1.32
   H2O + 1,2-dioctadecanoyl-sn-glycerol 3-phosphate → 2-octadecanoyl-sn-glycerol 3-phosphate + Octadecanoate (n-C18:0)  (periplasm)
   Genes: AWOD_RS08460

171. Phospholipase A2 (phosphatidate, n-C18:0) (periplasm), EC 3.1.1.4
   H2O + 1,2-dioctadecanoyl-sn-glycerol 3-phosphate → 1-octadecanoyl-sn-glycerol 3-phosphate + H+ + Octadecanoate (n-C18:0)  (periplasm)
   Genes: AWOD_RS08460

172. Lysophospholipase L1 (2-acylglycerophosphotidate, n-C18:0) (periplasm), EC 3.1.1.5
   1-octadecanoyl-sn-glycerol 3-phosphate + H2O → Glycerol 3-phosphate + H+ + Octadecanoate (n-C18:0)  (periplasm)
   Genes: AWOD_RS19875

173. Phospholipase A1 (phosphatidylglycerol, n-C18:0) (periplasm)
   H2O + Phosphatidylglycerol (dioctadecanoyl, n-C18:0) → 2-Acyl-sn-glycero-3-phosphoglycerol (n-C18:0) + H+ + Octadecanoate (n-C18:0)  (periplasm)
   Genes: AWOD_RS08460

174. Phospholipase A2 (phosphatidylglycerol, n-C18:0) (periplasm)
   H2O + Phosphatidylglycerol (dioctadecanoyl, n-C18:0) → 1-Acyl-sn-glycero-3-phosphoglycerol (n-C18:0) + H+ + Octadecanoate (n-C18:0)  (periplasm)
   Genes: AWOD_RS08460

175. Lysophospholipase L1 (2-acylglycerophosphoglycerol, n-C18:0) (periplasm)
   1-Acyl-sn-glycero-3-phosphoglycerol (n-C18:0) + H2O → Glycerophosphoglycerol + H+ + Octadecanoate (n-C18:0)  (periplasm)
   Genes: AWOD_RS19875

176. Cardiolipin synthase (periplasmic, n-C18:1)
   2 Phosphatidylglycerol (dioctadec-11-enoyl, n-C18:1) ⇌ Cardiolipin (tetraoctadec-11-enoyl, n-C18:1) + Glycerol  (periplasm)
   Genes: AWOD_RS04380 or cls

177. Cardiolipin hydrolase (periplasm, n-C18:1)
   Cardiolipin (tetraoctadec-11-enoyl, n-C18:1) + H2O → H+ + 1,2-dioctadec-11-enoyl-sn-glycerol 3-phosphate + Phosphatidylglycerol (dioctadec-11-enoyl, n-C18:1)  (periplasm)

178. Phospholipase A1 (phosphatidate, n-C18:1) (periplasm)
   H2O + 1,2-dioctadec-11-enoyl-sn-glycerol 3-phosphate → 2-octadec-11-enoyl-sn-glycerol 3-phosphate + Octadecenoate (n-C18:1)  (periplasm)
   Genes: AWOD_RS08460

179. Phospholipase A2 (phosphatidate, n-C18:1) (periplasm)
   H2O + 1,2-dioctadec-11-enoyl-sn-glycerol 3-phosphate → 1-octadec-11-enoyl-sn-glycerol 3-phosphate + H+ + Octadecenoate (n-C18:1)  (periplasm)
   Genes: AWOD_RS08460

180. Lysophospholipase L1 (2-acylglycerophosphotidate, n-C18:1) (periplasm)
   1-octadec-11-enoyl-sn-glycerol 3-phosphate + H2O → Glycerol 3-phosphate + H+ + Octadecenoate (n-C18:1)  (periplasm)
   Genes: AWOD_RS19875

181. Phospholipase A1 (phosphatidylglycerol, n-C18:1) (periplasm)
   H2O + Phosphatidylglycerol (dioctadec-11-enoyl, n-C18:1) → 2-Acyl-sn-glycero-3-phosphoglycerol (n-C18:1) + H+ + Octadecenoate (n-C18:1)  (periplasm)
   Genes: AWOD_RS08460

182. Phospholipase A2 (phosphatidylglycerol, n-C18:1) (periplasm)
   H2O + Phosphatidylglycerol (dioctadec-11-enoyl, n-C18:1) → 1-Acyl-sn-glycero-3-phosphoglycerol (n-C18:1) + H+ + Octadecenoate (n-C18:1)  (periplasm)
   Genes: AWOD_RS08460

183. Lysophospholipase L1 (2-acylglycerophosphoglycerol, n-C18:1) (periplasm)
   1-Acyl-sn-glycero-3-phosphoglycerol (n-C18:1) + H2O → Glycerophosphoglycerol + H+ + Octadecenoate (n-C18:1)  (periplasm)
   Genes: AWOD_RS19875

184. Phosphatidylglycerol phosphate phosphatase (periplasm, n-C14:0)
   H2O + Phosphatidylglycerophosphate (ditetradecanoyl, n-C14:0) → Phosphatidylglycerol (ditetradecanoyl, n-C14:0) + Phosphate  (periplasm)
   Genes: AWOD_RS03535 or AWOD_RS08415

185. Phosphatidylglycerol phosphate phosphatase (periplasm, n-C14:1)
   H2O + Phosphatidylglycerophosphate (ditetradec-7-enoyl, n-C14:1) → Phosphatidylglycerol (ditetradec-7-enoyl, n-C14:1) + Phosphate  (periplasm)
   Genes: AWOD_RS03535 or AWOD_RS08415

186. Phosphatidylglycerol phosphate phosphatase (periplasm, n-C16:0), EC 3.1.3.27
   H2O + Phosphatidylglycerophosphate (dihexadecanoyl, n-C16:0) → Phosphatidylglycerol (dihexadecanoyl, n-C16:0) + Phosphate  (periplasm)
   Genes: AWOD_RS03535 or AWOD_RS08415

187. Phosphatidylglycerol phosphate phosphatase (periplasm, n-C16:1), EC 3.1.3.27
   H2O + Phosphatidylglycerophosphate (dihexadec-9-enoyl, n-C16:1) → Phosphatidylglycerol (dihexadec-9-enoyl, n-C16:1) + Phosphate  (periplasm)
   Genes: AWOD_RS03535 or AWOD_RS08415

188. Phosphatidylglycerol phosphate phosphatase (periplasm, n-C18:0), EC 3.1.3.27
   H2O + Phosphatidylglycerophosphate (dioctadecanoyl, n-C18:0) → Phosphatidylglycerol (dioctadecanoyl, n-C18:0) + Phosphate  (periplasm)
   Genes: AWOD_RS03535 or AWOD_RS08415

189. Phosphatidylglycerol phosphate phosphatase (periplasm, n-C18:1), EC 3.1.3.27
   H2O + Phosphatidylglycerophosphate (dioctadec-11-enoyl, n-C18:1) → Phosphatidylglycerol (dioctadec-11-enoyl, n-C18:1) + Phosphate  (periplasm)
   Genes: AWOD_RS03535 or AWOD_RS08415

190. Phospholipase A1 (phosphatidylethanolamine, n-C12:0) (periplasm)
   H2O + Phosphatidylethanolamine (didodecanoyl, n-C12:0) → 2-Acyl-sn-glycero-3-phosphoethanolamine (n-C12:0) + Dodecanoate (n-C12:0) + H+  (periplasm)
   Genes: AWOD_RS08460

191. Phospholipase A1 (phosphatidylethanolamine, n-C14:0) (periplasm)
   H2O + Phosphatidylethanolamine (ditetradecanoyl, n-C14:0) → 2-Acyl-sn-glycero-3-phosphoethanolamine (n-C14:0) + H+ + Tetradecanoate (n-C14:0)  (periplasm)
   Genes: AWOD_RS08460

192. Phospholipase A1 (phosphatidylethanolamine, n-C14:1) (periplasm)
   H2O + Phosphatidylethanolamine (ditetradec-7-enoyl, n-C14:1) → 2-Acyl-sn-glycero-3-phosphoethanolamine (n-C14:1) + H+ + Tetradecenoate (n-C14:1)  (periplasm)
   Genes: AWOD_RS08460

193. Phospholipase A1 (phosphatidylethanolamine, n-C16:0) (periplasm), EC 3.1.1.32
   H2O + Phosphatidylethanolamine (dihexadecanoyl, n-C16:0) → 2-Acyl-sn-glycero-3-phosphoethanolamine (n-C16:0) + H+ + Hexadecanoate (n-C16:0)  (periplasm)
   Genes: AWOD_RS08460

194. Phospholipase A1 (phosphatidylethanolamine, n-C16:1) (periplasm)
   H2O + Phosphatidylethanolamine (dihexadec-9enoyl, n-C16:1) → 2-Acyl-sn-glycero-3-phosphoethanolamine (n-C16:1) + H+ + Hexadecenoate (n-C16:1)  (periplasm)
   Genes: AWOD_RS08460

195. Phospholipase A1 (phosphatidylethanolamine, n-C18:0) (periplasm), EC 3.1.1.32
   H2O + Phosphatidylethanolamine (dioctadecanoyl, n-C18:0) → 2-Acyl-sn-glycero-3-phosphoethanolamine (n-C18:0) + H+ + Octadecanoate (n-C18:0)  (periplasm)
   Genes: AWOD_RS08460

196. Phospholipase A1 (phosphatidylethanolamine, n-C18:1) (periplasm)
   H2O + Phosphatidylethanolamine (dioctadec-11-enoyl, n-C18:1) → 2-Acyl-sn-glycero-3-phosphoethanolamine (n-C18:1) + H+ + Octadecenoate (n-C18:1)  (periplasm)
   Genes: AWOD_RS08460

197. Phospholipase A2 (phosphatidylethanolamine, n-C12:0) (periplasm)
   H2O + Phosphatidylethanolamine (didodecanoyl, n-C12:0) → 1-Acyl-sn-glycero-3-phosphoethanolamine (n-C12:0) + Dodecanoate (n-C12:0) + H+  (periplasm)
   Genes: AWOD_RS08460

198. Lysophospholipase L1 (2-acylglycerophosphoethanolamine, n-C12:0) (periplasm)
   1-Acyl-sn-glycero-3-phosphoethanolamine (n-C12:0) + H2O → Dodecanoate (n-C12:0) + Sn-Glycero-3-phosphoethanolamine + H+  (periplasm)
   Genes: AWOD_RS19875

199. Phospholipase A2 (phosphatidylethanolamine, n-C14:0) (periplasm)
   H2O + Phosphatidylethanolamine (ditetradecanoyl, n-C14:0) → 1-Acyl-sn-glycero-3-phosphoethanolamine (n-C14:0) + H+ + Tetradecanoate (n-C14:0)  (periplasm)
   Genes: AWOD_RS08460

200. Lysophospholipase L1 (2-acylglycerophosphoethanolamine, n-C14:0) (periplasm)
   1-Acyl-sn-glycero-3-phosphoethanolamine (n-C14:0) + H2O → Sn-Glycero-3-phosphoethanolamine + H+ + Tetradecanoate (n-C14:0)  (periplasm)
   Genes: AWOD_RS19875

201. Phospholipase A2 (phosphatidylethanolamine, n-C14:1) (periplasm)
   H2O + Phosphatidylethanolamine (ditetradec-7-enoyl, n-C14:1) → 1-Acyl-sn-glycero-3-phosphoethanolamine (n-C14:1) + H+ + Tetradecenoate (n-C14:1)  (periplasm)
   Genes: AWOD_RS08460

202. Lysophospholipase L1 (2-acylglycerophosphoethanolamine, n-C14:1) (periplasm)
   1-Acyl-sn-glycero-3-phosphoethanolamine (n-C14:1) + H2O → Sn-Glycero-3-phosphoethanolamine + H+ + Tetradecenoate (n-C14:1)  (periplasm)
   Genes: AWOD_RS19875

203. Phospholipase A2 (phosphatidylethanolamine, n-C16:0) (periplasm)
   H2O + Phosphatidylethanolamine (dihexadecanoyl, n-C16:0) → 1-Acyl-sn-glycero-3-phosphoethanolamine (n-C16:0) + H+ + Hexadecanoate (n-C16:0)  (periplasm)
   Genes: AWOD_RS08460

204. Lysophospholipase L1 (2-acylglycerophosphoethanolamine, n-C16:0) (periplasm)
   1-Acyl-sn-glycero-3-phosphoethanolamine (n-C16:0) + H2O → Sn-Glycero-3-phosphoethanolamine + H+ + Hexadecanoate (n-C16:0)  (periplasm)
   Genes: AWOD_RS19875

205. Phospholipase A2 (phosphatidylethanolamine, n-C16:1) (periplasm)
   H2O + Phosphatidylethanolamine (dihexadec-9enoyl, n-C16:1) → 1-Acyl-sn-glycero-3-phosphoethanolamine (n-C16:1) + H+ + Hexadecenoate (n-C16:1)  (periplasm)
   Genes: AWOD_RS08460

206. Lysophospholipase L1 (2-acylglycerophosphoethanolamine, n-C16:1) (periplasm)
   1-Acyl-sn-glycero-3-phosphoethanolamine (n-C16:1) + H2O → Sn-Glycero-3-phosphoethanolamine + H+ + Hexadecenoate (n-C16:1)  (periplasm)
   Genes: AWOD_RS19875

207. Phospholipase A2 (phosphatidylethanolamine, n-C18:0) (periplasm)
   H2O + Phosphatidylethanolamine (dioctadecanoyl, n-C18:0) → 1-Acyl-sn-glycero-3-phosphoethanolamine (n-C18:0) + H+ + Octadecanoate (n-C18:0)  (periplasm)
   Genes: AWOD_RS08460

208. Lysophospholipase L1 (2-acylglycerophosphoethanolamine, n-C18:0) (periplasm)
   1-Acyl-sn-glycero-3-phosphoethanolamine (n-C18:0) + H2O → Sn-Glycero-3-phosphoethanolamine + H+ + Octadecanoate (n-C18:0)  (periplasm)
   Genes: AWOD_RS19875

209. Phospholipase A2 (phosphatidylethanolamine, n-C18:1) (periplasm)
   H2O + Phosphatidylethanolamine (dioctadec-11-enoyl, n-C18:1) → 1-Acyl-sn-glycero-3-phosphoethanolamine (n-C18:1) + H+ + Octadecenoate (n-C18:1)  (periplasm)
   Genes: AWOD_RS08460

210. Lysophospholipase L1 (2-acylglycerophosphoethanolamine, n-C18:1) (periplasm)
   1-Acyl-sn-glycero-3-phosphoethanolamine (n-C18:1) + H2O → Sn-Glycero-3-phosphoethanolamine + H+ + Octadecenoate (n-C18:1)  (periplasm)
   Genes: AWOD_RS19875